Organism: Mus musculus
Source: Rat Genome Database disease ontology annotations
Evidence codes: ISO sequence orthology

Genes annotated directly (1):
- Pthlh (parathyroid hormone-like peptide): ISO from CTD PMID:12358896

Disease: Superior Vena Cava Syndrome
A condition that occurs when the obstruction of the thin-walled SUPERIOR VENA CAVA interrupts blood flow from the head, upper extremities, and thorax to the RIGHT ATRIUM. Obstruction can be caused by NEOPLASMS; THROMBOSIS; ANEURYSM; or external compression. The syndrome is characterized by swelling and/or CYANOSIS of the face, neck, and upper arms.
Identifier: DOID:9000139
Synonyms: superior vena cava obstruction; superior vena cava thrombosis
Parent terms: is a vascular disease; is a syndrome
